Phosphatidylinositol signaling pathway in Takifugu flavidus

Class: Signal transduction. Proteins placed by automatic annotation (unreviewed entries).

Member. Genes: D4764_03G0007930 (A0A5C6N9K8), D4764_01G0008600 (A0A5C6PNN4)
  1D-myo-inositol 1,3,4-trisphosphate + H2O = 1D-myo-inositol 1,3-bisphosphate + phosphate [RHEA:43392]
  1D-myo-inositol 3,4-bisphosphate + H2O = 1D-myo-inositol 3-phosphate + phosphate [RHEA:43388]
